Phosphatidylglycerol biosynthesis in Pomatostomus ruficeps

Class: Phospholipid metabolism. Proteins placed by automatic annotation (unreviewed entries).

Sub-pathway: phosphatidylglycerol from CDP-diacylglycerol
Step 1 of 2: CDP-diacylglycerol--glycerol-3-phosphate 1-phosphatidyltransferase (EC 2.7.8.5). Genes: Pgs1 (POSRUF_R07300, A0A7L2TMD6)
  a CDP-1,2-diacyl-sn-glycerol + sn-glycerol 3-phosphate = a 1,2-diacyl-sn-glycero-3-phospho-(1'-sn-glycero-3'-phosphate) + CMP + H(+) [RHEA:12593]
